Organism: Oryza sativa ssp. japonica
Source: MapMan bin assignment (PLAZA 5.0)

Subunit alpha (4):
- LOC4334425 (tryptophan synthase alpha chain)
- LOC4334427 (indole-3-glycerol phosphate lyase, chloroplastic)
- LOC4342571 (tryptophan synthase alpha chain)
- LOC9268807 (tryptophan synthase alpha chain)

Subunit beta (1):
- LOC4344612 (tryptophan synthase beta chain 1)

MapMan bin: Amino acid metabolism > biosynthesis > shikimate family > tryptophan > tryptophan synthase heterodimer
Identifier: 4.1.5.3.5
Parent bin: Amino acid metabolism > biosynthesis > shikimate family > tryptophan
Child terms with annotated genes: Amino acid metabolism > biosynthesis > shikimate family > tryptophan > tryptophan synthase heterodimer > subunit alpha (4); Amino acid metabolism > biosynthesis > shikimate family > tryptophan > tryptophan synthase heterodimer > subunit beta (1)
